# Purine metabolism - Anopheles gambiae (malaria mosquito)
KEGG pathway aga00230
Organism: Anopheles gambiae (malaria mosquito) (Eukaryotes > Animals > Insects > Diptera)
Derived from the reference map by orthology, which does not show that the pathway is active here.
Class: Metabolism > Nucleotide metabolism

De novo purine biosynthesis, PRPP + glutamine => IMP (module M00048, complete in this genome)
(1) 5-Phospho-alpha-D-ribose 1-diphosphate + L-Glutamine => 5-Phosphoribosylamine. 5-Phosphoribosylamine + Diphosphate + L-Glutamate <=> L-Glutamine + 5-Phospho-alpha-D-ribose 1-diphosphate + H2O (R01072, EC 2.4.2.14). Catalysed by amidophosphoribosyltransferase: 1272085.
(2) 5-Phosphoribosylamine => 5'-Phosphoribosylglycinamide. ATP + 5-Phosphoribosylamine + Glycine <=> ADP + Orthophosphate + 5'-Phosphoribosylglycinamide (R04144, EC 6.3.4.13). Catalysed by phosphoribosylamine--glycine ligase / phosphoribosylglycinamide formyltransferase / phosphoribosylformylglycinamidine cyclo-ligase: Gart (1279199).
(3) 5'-Phosphoribosylglycinamide => 5'-Phosphoribosyl-N-formylglycinamide. 10-Formyltetrahydrofolate + 5'-Phosphoribosylglycinamide <=> Tetrahydrofolate + 5'-Phosphoribosyl-N-formylglycinamide (R04325, EC 2.1.2.2). Catalysed by phosphoribosylamine--glycine ligase / phosphoribosylglycinamide formyltransferase / phosphoribosylformylglycinamidine cyclo-ligase: Gart.
(4) 5'-Phosphoribosyl-N-formylglycinamide => 2-(Formamido)-N1-(5'-phosphoribosyl)acetamidine. ATP + 5'-Phosphoribosyl-N-formylglycinamide + L-Glutamine + H2O <=> ADP + Orthophosphate + 2-(Formamido)-N1-(5'-phosphoribosyl)acetamidine + L-Glutamate (R04463, EC 6.3.5.3). Catalysed by phosphoribosylformylglycinamidine synthase: Pfas (1281370).
(5) 2-(Formamido)-N1-(5'-phosphoribosyl)acetamidine => Aminoimidazole ribotide. ATP + 2-(Formamido)-N1-(5'-phosphoribosyl)acetamidine <=> ADP + Orthophosphate + Aminoimidazole ribotide (R04208, EC 6.3.3.1). Catalysed by phosphoribosylamine--glycine ligase / phosphoribosylglycinamide formyltransferase / phosphoribosylformylglycinamidine cyclo-ligase: Gart.
(6) Aminoimidazole ribotide => 5-Carboxyamino-1-(5-phospho-D-ribosyl)imidazole. Reaction R07404. No gene is listed for this step.
(7) 5-Carboxyamino-1-(5-phospho-D-ribosyl)imidazole <=> 1-(5-Phospho-D-ribosyl)-5-amino-4-imidazolecarboxylate. Reaction R07405. No gene is listed for this step.
* Alternative to steps 6-7: Aminoimidazole ribotide <=> 1-(5-Phospho-D-ribosyl)-5-amino-4-imidazolecarboxylate. 1-(5-Phospho-D-ribosyl)-5-amino-4-imidazolecarboxylate <=> Aminoimidazole ribotide + CO2 (R04209, EC 4.1.1.21). Catalysed by phosphoribosylaminoimidazole carboxylase / phosphoribosylaminoimidazole-succinocarboxamide synthase: Paics (1272084).
(8) 1-(5-Phospho-D-ribosyl)-5-amino-4-imidazolecarboxylate <=> 1-(5'-Phosphoribosyl)-5-amino-4-(N-succinocarboxamide)-imidazole. ATP + 1-(5-Phospho-D-ribosyl)-5-amino-4-imidazolecarboxylate + L-Aspartate <=> ADP + Orthophosphate + 1-(5'-Phosphoribosyl)-5-amino-4-(N-succinocarboxamide)-imidazole (R04591, EC 6.3.2.6). Catalysed by phosphoribosylaminoimidazole carboxylase / phosphoribosylaminoimidazole-succinocarboxamide synthase: Paics.
(9) 1-(5'-Phosphoribosyl)-5-amino-4-(N-succinocarboxamide)-imidazole <=> 1-(5'-Phosphoribosyl)-5-amino-4-imidazolecarboxamide. 1-(5'-Phosphoribosyl)-5-amino-4-(N-succinocarboxamide)-imidazole <=> Fumarate + 1-(5'-Phosphoribosyl)-5-amino-4-imidazolecarboxamide (R04559, EC 4.3.2.2). Catalysed by adenylosuccinate lyase: Adsl (1273584).
(10) 1-(5'-Phosphoribosyl)-5-amino-4-imidazolecarboxamide => 1-(5'-Phosphoribosyl)-5-formamido-4-imidazolecarboxamide. 10-Formyltetrahydrofolate + 1-(5'-Phosphoribosyl)-5-amino-4-imidazolecarboxamide <=> Tetrahydrofolate + 1-(5'-Phosphoribosyl)-5-formamido-4-imidazolecarboxamide (R04560, EC 2.1.2.3). Catalysed by phosphoribosylaminoimidazolecarboxamide formyltransferase / IMP cyclohydrolase: 1281753.
(11) 1-(5'-Phosphoribosyl)-5-formamido-4-imidazolecarboxamide <=> IMP. IMP + H2O <=> 1-(5'-Phosphoribosyl)-5-formamido-4-imidazolecarboxamide (R01127, EC 3.5.4.10). Catalysed by phosphoribosylaminoimidazolecarboxamide formyltransferase / IMP cyclohydrolase: 1281753.

Adenine ribonucleotide degradation, AMP => Urate (module M00958, complete in this genome)
(1) AMP => IMP. AMP + H2O <=> IMP + Ammonia (R00181, EC 3.5.4.6). Catalysed by AMP deaminase: 1271643.
(2) IMP => Inosine. IMP + H2O <=> Inosine + Orthophosphate (R01126, EC 3.1.3.5). Catalysed by 5'-nucleotidase: 3290417, Nt5b (1271873); 5'-nucleotidase: 1274294.
(3) From the substrate of step 1: AMP => Adenosine. AMP + H2O <=> Adenosine + Orthophosphate (R00183, EC 3.1.3.5). Catalysed by 5'-nucleotidase: 3290417, Nt5b; 5'-nucleotidase: 1274294.
(4) Adenosine => Inosine. Adenosine + H2O <=> Inosine + Ammonia (R01560, EC 3.5.4.4). Catalysed by adenosine deaminase CECR1: 1270391.
(5) Inosine <=> Hypoxanthine. Inosine + Orthophosphate <=> Hypoxanthine + alpha-D-Ribose 1-phosphate (R01863, EC 2.4.2.1). Catalysed by purine-nucleoside phosphorylase: 1276614, 1276613.
(6) Hypoxanthine => Xanthine. Hypoxanthine + NAD+ + H2O <=> Xanthine + NADH + H+ (R01768, EC 1.17.1.4). Catalysed by xanthine dehydrogenase/oxidase: 1276323, 1276324, 5667145, 1278041, 5667369, 1276887, 5667147, 5667133, 133393323. Alternatively: Hypoxanthine + Oxygen + H2O <=> Xanthine + Hydrogen peroxide (R01769, EC 1.17.3.2). Catalysed by xanthine dehydrogenase/oxidase: 1276323, 1276324, 5667145, 1278041, 5667369, 1276887, 5667147, 5667133, 133393323.
(7) Xanthine => Urate. Xanthine + NAD+ + H2O <=> Urate + NADH + H+ (R02103, EC 1.17.1.4). Catalysed by xanthine dehydrogenase/oxidase: 1276323, 1276324, 5667145, 1278041, 5667369, 1276887, 5667147, 5667133, 133393323. Alternatively: Xanthine + H2O + Oxygen <=> Urate + Hydrogen peroxide (R02107, EC 1.17.3.2). Catalysed by xanthine dehydrogenase/oxidase: 1276323, 1276324, 5667145, 1278041, 5667369, 1276887, 5667147, 5667133, 133393323.

Purine degradation, xanthine => urea (module M00546, complete in this genome)
(1) Xanthine => Urate. Reaction R02103 (1276323, 1276324, 5667145, 1278041, 5667369, 1276887, 5667147, 5667133, 133393323), as in step 7 of module M00958. Alternatively: Reaction R02107 (1276323, 1276324, 5667145, 1278041, 5667369, 1276887, 5667147, 5667133, 133393323), as in step 7 of module M00958.
(2) Urate => 5-Hydroxyisourate. Urate + Oxygen + H2O <=> 5-Hydroxyisourate + Hydrogen peroxide (R02106, EC 1.7.3.3). Catalysed by urate oxidase: Uro (1277530).
(3) 5-Hydroxyisourate => 5-Hydroxy-2-oxo-4-ureido-2,5-dihydro-1H-imidazole-5-carboxylate. 5-Hydroxyisourate + H2O <=> 5-Hydroxy-2-oxo-4-ureido-2,5-dihydro-1H-imidazole-5-carboxylate (R06601, EC 3.5.2.17). Catalysed by 5-hydroxyisourate hydrolase: 1271829.
(4) 5-Hydroxy-2-oxo-4-ureido-2,5-dihydro-1H-imidazole-5-carboxylate => (S)-Allantoin. 5-Hydroxy-2-oxo-4-ureido-2,5-dihydro-1H-imidazole-5-carboxylate <=> (S)-Allantoin + CO2 (R06604, EC 4.1.1.97). Catalysed by 2-oxo-4-hydroxy-4-carboxy-5-ureidoimidazoline decarboxylase: 5668300.
(5) (S)-Allantoin <=> Allantoate. (S)-Allantoin + H2O <=> Allantoate (R02425, EC 3.5.2.5). Catalysed by allantoinase: 1272022.
(6) Allantoate <=> Urea. Allantoate + H2O <=> (S)-Ureidoglycolate + Urea (R02422, EC 3.5.3.4). Catalysed by allantoicase: 1274647.

Adenine ribonucleotide biosynthesis, IMP => ADP,ATP (module M00049, complete in this genome)
(1) IMP => N6-(1,2-Dicarboxyethyl)-AMP. GTP + IMP + L-Aspartate <=> GDP + Orthophosphate + N6-(1,2-Dicarboxyethyl)-AMP (R01135, EC 6.3.4.4). Catalysed by adenylosuccinate synthase: Adss (1272781).
(2) N6-(1,2-Dicarboxyethyl)-AMP => AMP. N6-(1,2-Dicarboxyethyl)-AMP <=> Fumarate + AMP (R01083, EC 4.3.2.2). Catalysed by adenylosuccinate lyase: Adsl.
(3) AMP <=> ADP. ATP + AMP <=> 2 ADP (R00127, EC 2.7.4.3). Catalysed by adenylate kinase: Ak2 (1269521), Ak1 (1271227); adenylate kinase: Ak6 (1271986). Alternatively: Nucleoside triphosphate + AMP <=> NDP + ADP (R00333, EC 2.7.4.10). Catalysed by nucleoside-triphosphate--adenylate kinase: Ak3 (1279044).
(4) ADP <=> ATP. ATP + NDP <=> ADP + Nucleoside triphosphate (R00331, EC 2.7.4.6). Catalysed by nucleoside-diphosphate kinase: nmdyn-D7 (1273901), awd (1269986), nmdyn-D6 (4576191).

Guanine ribonucleotide biosynthesis, IMP => GDP,GTP (module M00050, complete in this genome)
(1) IMP => Xanthosine 5'-phosphate. IMP + NAD+ + H2O <=> Xanthosine 5'-phosphate + NADH + H+ (R01130, EC 1.1.1.205). Catalysed by IMP dehydrogenase: ras (1270793).
(2) Xanthosine 5'-phosphate => GMP. ATP + Xanthosine 5'-phosphate + Ammonia <=> AMP + Diphosphate + GMP (R01230, EC 6.3.5.2). Catalysed by GMP synthase (glutamine-hydrolysing): bur (1279559). Alternatively: ATP + Xanthosine 5'-phosphate + L-Glutamine + H2O <=> AMP + Diphosphate + GMP + L-Glutamate (R01231, EC 6.3.5.2). Catalysed by GMP synthase (glutamine-hydrolysing): bur.
(3) GMP <=> GDP. ATP + GMP <=> ADP + GDP (R00332, EC 2.7.4.8). Catalysed by guanylate kinase: 1270820.
(4) GDP <=> GTP. ATP + GDP <=> ADP + GTP (R00330, EC 2.7.4.6). Catalysed by nucleoside-diphosphate kinase: nmdyn-D7, awd, nmdyn-D6.

Guanine ribonucleotide degradation, GMP => Urate (module M00959, complete in this genome)
(1) GMP => Guanosine. GMP + H2O <=> Guanosine + Orthophosphate (R01227, EC 3.1.3.5). Catalysed by 5'-nucleotidase: 3290417, Nt5b; 5'-nucleotidase: 1274294.
(2) Guanosine <=> Guanine. Guanosine + Orthophosphate <=> Guanine + alpha-D-Ribose 1-phosphate (R02147, EC 2.4.2.1). Catalysed by purine-nucleoside phosphorylase: 1276614, 1276613.
(3) Guanine => Xanthine. Guanine + H2O <=> Xanthine + Ammonia (R01676, EC 3.5.4.3). Catalysed by guanine deaminase: DhpD (1270392).
(4) Xanthine => Urate. Reaction R02103 (1276323, 1276324, 5667145, 1278041, 5667369, 1276887, 5667147, 5667133, 133393323), as in step 7 of module M00958. Alternatively: Reaction R02107 (1276323, 1276324, 5667145, 1278041, 5667369, 1276887, 5667147, 5667133, 133393323), as in step 7 of module M00958.

Deoxyribonucleotide biosynthesis, ADP/GDP/CDP/UDP => dATP/dGTP/dCTP/dUTP (module M00053, complete in this genome)
(1) ADP => dADP. dADP + Thioredoxin disulfide + H2O <=> Thioredoxin + ADP (R02017, EC 1.17.4.1). Catalysed by ribonucleoside-diphosphate reductase subunit M1: RnrL (1279619); ribonucleoside-diphosphate reductase subunit M2: RnrS (1270247).
(2) dADP <=> dATP. ATP + dADP <=> ADP + dATP (R01137, EC 2.7.4.6). Catalysed by nucleoside-diphosphate kinase: nmdyn-D7, awd, nmdyn-D6.
(3) New starting compound: GDP => dGDP. dGDP + Thioredoxin disulfide + H2O <=> GDP + Thioredoxin (R02019, EC 1.17.4.1). Catalysed by ribonucleoside-diphosphate reductase subunit M1: RnrL; ribonucleoside-diphosphate reductase subunit M2: RnrS.
(4) dGDP <=> dGTP. ATP + dGDP <=> ADP + dGTP (R01857, EC 2.7.4.6). Catalysed by nucleoside-diphosphate kinase: nmdyn-D7, awd, nmdyn-D6.
(5) New starting compound: CDP => dCDP. dCDP + Thioredoxin disulfide + H2O <=> Thioredoxin + CDP (R02024, EC 1.17.4.1). Catalysed by ribonucleoside-diphosphate reductase subunit M1: RnrL; ribonucleoside-diphosphate reductase subunit M2: RnrS.
(6) dCDP => dCTP. ATP + dCDP <=> ADP + dCTP (R02326, EC 2.7.4.6). Catalysed by nucleoside-diphosphate kinase: nmdyn-D7, awd, nmdyn-D6.
(7) New starting compound: UDP => dUDP. dUDP + Thioredoxin disulfide + H2O <=> Thioredoxin + UDP (R02018, EC 1.17.4.1). Catalysed by ribonucleoside-diphosphate reductase subunit M1: RnrL; ribonucleoside-diphosphate reductase subunit M2: RnrS.
(8) dUDP => dUTP. ATP + dUDP <=> ADP + dUTP (R02331, EC 2.7.4.6). Catalysed by nucleoside-diphosphate kinase: nmdyn-D7, awd, nmdyn-D6.

Further reactions
* D-Ribose 5-phosphate => 5-Phospho-alpha-D-ribose 1-diphosphate. ATP + D-Ribose 5-phosphate <=> AMP + 5-Phospho-alpha-D-ribose 1-diphosphate (R01049, EC 2.7.6.1). Catalysed by ribose-phosphate pyrophosphokinase: Prps (1275069).
* 1-(5'-Phosphoribosyl)-5-amino-4-imidazolecarboxamide <=> 5-Amino-4-imidazolecarboxyamide. 1-(5'-Phosphoribosyl)-5-amino-4-imidazolecarboxamide + Diphosphate <=> 5-Amino-4-imidazolecarboxyamide + 5-Phospho-alpha-D-ribose 1-diphosphate (R04378, EC 2.4.2.7). Catalysed by adenine phosphoribosyltransferase: Aprt (1276396).
* Adenine <=> Deoxyadenosine. Deoxyadenosine + Orthophosphate <=> Adenine + 2-Deoxy-D-ribose 1-phosphate (R02557, EC 2.4.2.1). Catalysed by purine-nucleoside phosphorylase: 1276614, 1276613.
* Deoxyadenosine => dAMP. ATP + Deoxyadenosine <=> ADP + dAMP (R02089, EC 2.7.1.145). Catalysed by deoxynucleoside kinase: 1281587.
* dAMP <=> dADP. ATP + dAMP <=> ADP + dADP (R01547, EC 2.7.4.3). Catalysed by adenylate kinase: Ak2, Ak1; adenylate kinase: Ak6.
* dAMP <=> Deoxyadenosine. dAMP + H2O <=> Deoxyadenosine + Orthophosphate (R02088, EC 3.1.3.5, 3.1.3.89). Catalysed by 5'-nucleotidase: 3290417, Nt5b; 5'-deoxynucleotidase: 1268222; 5'-nucleotidase: 1274294.
* Deoxyadenosine => Deoxyinosine. Deoxyadenosine + H2O <=> Deoxyinosine + Ammonia (R02556, EC 3.5.4.4). Catalysed by adenosine deaminase CECR1: 1270391.
* Deoxyinosine <=> Hypoxanthine. Deoxyinosine + Orthophosphate <=> Hypoxanthine + 2-Deoxy-D-ribose 1-phosphate (R02748, EC 2.4.2.1). Catalysed by purine-nucleoside phosphorylase: 1276614, 1276613.
* Adenine => 8-Hydroxyadenine. Adenine + NAD+ + H2O <=> 8-Hydroxyadenine + NADH + H+ (R12987, EC 1.17.1.4). Catalysed by xanthine dehydrogenase/oxidase: 1276323, 1276324, 5667145, 1278041, 5667369, 1276887, 5667147, 5667133, 133393323.
* 8-Hydroxyadenine => 2,8-Dihydroxyadenine. 8-Hydroxyadenine + NAD+ + H2O <=> 2,8-Dihydroxyadenine + NADH + H+ (R12988, EC 1.17.1.4). Catalysed by xanthine dehydrogenase/oxidase: 1276323, 1276324, 5667145, 1278041, 5667369, 1276887, 5667147, 5667133, 133393323.
* 8-Hydroxyadenine => 2,8-Dihydroxyadenine. 8-Hydroxyadenine + H2O + Oxygen <=> 2,8-Dihydroxyadenine + Hydrogen peroxide (R12990, EC 1.17.3.2). Catalysed by xanthine dehydrogenase/oxidase: 1276323, 1276324, 5667145, 1278041, 5667369, 1276887, 5667147, 5667133, 133393323.
* Adenine => 8-Hydroxyadenine. Adenine + H2O + Oxygen <=> 8-Hydroxyadenine + Hydrogen peroxide (R12989, EC 1.17.3.2). Catalysed by xanthine dehydrogenase/oxidase: 1276323, 1276324, 5667145, 1278041, 5667369, 1276887, 5667147, 5667133, 133393323.
* AMP <=> Adenine. AMP + Diphosphate <=> Adenine + 5-Phospho-alpha-D-ribose 1-diphosphate (R00190, EC 2.4.2.7). Catalysed by adenine phosphoribosyltransferase: Aprt.
* Adenosine <=> AMP. ATP + Adenosine <=> ADP + AMP (R00185, EC 2.7.1.20). Catalysed by adenosine kinase: Adk3 (1279556).
* Adenosine <=> Adenine. Adenosine + Orthophosphate <=> Adenine + alpha-D-Ribose 1-phosphate (R01561, EC 2.4.2.1). Catalysed by purine-nucleoside phosphorylase: 1276614, 1276613.
* Xanthosine 5'-phosphate => Xanthosine. Xanthosine 5'-phosphate + H2O <=> Xanthosine + Orthophosphate (R02719, EC 3.1.3.5). Catalysed by 5'-nucleotidase: 3290417, Nt5b; 5'-nucleotidase: 1274294.
* Xanthosine <=> Xanthine. Xanthosine + Orthophosphate <=> Xanthine + alpha-D-Ribose 1-phosphate (R02297, EC 2.4.2.1). Catalysed by purine-nucleoside phosphorylase: 1276614, 1276613.
* P1,P4-Bis(5'-adenosyl)tetraphosphate => ATP. P1,P4-Bis(5'-adenosyl)tetraphosphate + H2O <=> ATP + AMP (R00184, EC 3.6.1.17). Catalysed by bis(5'-nucleosidyl)-tetraphosphatase: Apf (1277476).
* ATP => ADP. ATP + H2O <=> ADP + Orthophosphate (R00086, EC 3.6.1.15). Catalysed by nucleoside-triphosphatase: 1276588.
* ATP => 3',5'-Cyclic AMP. ATP <=> 3',5'-Cyclic AMP + Diphosphate (R00089, EC 4.6.1.1). Catalysed by adenylate cyclase: ACXD (1269596); adenylate cyclase 1: rut (1272318); adenylate cyclase 2: Adcy2 (1272602); adenylate cyclase 3: Ac3 (4578014); adenylate cyclase 8: Adcy8 (1269297); adenylate cyclase 9: Ac13E (1272181).
* 3',5'-Cyclic AMP => AMP. 3',5'-Cyclic AMP + H2O <=> AMP (R00191, EC 3.1.4.17, 3.1.4.53). Catalysed by cAMP-specific phosphodiesterase 4: 1272025, 1276218; dual 3',5'-cyclic-AMP and -GMP phosphodiesterase 11: Pde11 (1275495); high affinity cAMP-specific and IBMX-insensitive 3',5'-cyclic phosphodiesterase 8: Pde8 (1269950).
* GDP => GMP. GDP + H2O <=> GMP + Orthophosphate (R00328, EC 3.6.1.6). Catalysed by ectonucleoside triphosphate diphosphohydrolase 5/6: NTPase (1280228); soluble calcium-activated nucleotidase 1: 1281951.
* dGTP => dGMP. dGTP + H2O <=> dGMP + Diphosphate (R01855, EC 3.6.1.-). Catalysed by XTP/dITP diphosphohydrolase: 1277607.
* dGMP <=> Deoxyguanosine. dGMP + H2O <=> Deoxyguanosine + Orthophosphate (R01968, EC 3.1.3.5, 3.1.3.89). Catalysed by 5'-nucleotidase: 3290417, Nt5b; 5'-deoxynucleotidase: 1268222; 5'-nucleotidase: 1274294.
* Deoxyguanosine <=> dGMP. ATP + Deoxyguanosine <=> ADP + dGMP (R01967, EC 2.7.1.145). Catalysed by deoxynucleoside kinase: 1281587.
* dGMP <=> dGDP. ATP + dGMP <=> ADP + dGDP (R02090, EC 2.7.4.8). Catalysed by guanylate kinase: 1270820.
* N6-Succino-2-amino-2'-deoxyadenylate => dZMP. N6-Succino-2-amino-2'-deoxyadenylate <=> dZMP + Fumarate (R12851, EC 4.3.2.2). Catalysed by adenylosuccinate lyase: Adsl.
* dZMP => dZDP. dZMP + ATP <=> dZDP + ADP (R12852, EC 2.7.4.8). Catalysed by guanylate kinase: 1270820.
* dZDP => dZTP. dZDP + ATP <=> dZTP + ADP (R12853, EC 2.7.4.6). Catalysed by nucleoside-diphosphate kinase: nmdyn-D7, awd, nmdyn-D6.
* Deoxyguanosine <=> Guanine. Deoxyguanosine + Orthophosphate <=> Guanine + 2-Deoxy-D-ribose 1-phosphate (R01969, EC 2.4.2.1). Catalysed by purine-nucleoside phosphorylase: 1276614, 1276613.
* Guanosine 3'-diphosphate 5'-triphosphate <=> Guanosine 3',5'-bis(diphosphate). Guanosine 3'-diphosphate 5'-triphosphate + H2O <=> Guanosine 3',5'-bis(diphosphate) + Orthophosphate (R03409, EC 3.6.1.11). Catalysed by exopolyphosphatase: pn (1274458).
* Guanosine 3',5'-bis(diphosphate) <=> GDP. Guanosine 3',5'-bis(diphosphate) + H2O <=> GDP + Diphosphate (R00336, EC 3.1.7.2). Catalysed by guanosine-3',5'-bis(diphosphate) 3'-pyrophosphohydrolase: Mesh1 (1275936).
* GTP => 3',5'-Cyclic GMP. GTP <=> 3',5'-Cyclic GMP + Diphosphate (R00434, EC 4.6.1.1, 4.6.1.2). Catalysed by adenylate cyclase: ACXD; guanylate cyclase, other: 1274705, Gyc88E (1281135), 1280523, Gyc32E (1279811); adenylate cyclase 1: rut; adenylate cyclase 2: Adcy2; adenylate cyclase 3: Ac3; adenylate cyclase 8: Adcy8; adenylate cyclase 9: Ac13E; guanylate cyclase soluble subunit alpha: Gycalpha99B (1271978); guanylate cyclase soluble subunit beta: Gycbeta100B (4576149); guanylate cyclase 2D/E: 1274696; atrial natriuretic peptide receptor 1: 1275535, 1269185.
* 3',5'-Cyclic GMP => GMP. 3',5'-Cyclic GMP + H2O <=> GMP (R01234, EC 3.1.4.17, 3.1.4.35). Catalysed by dual 3',5'-cyclic-AMP and -GMP phosphodiesterase 11: Pde11; retinal rod rhodopsin-sensitive cGMP 3',5'-cyclic phosphodiesterase subunit delta: PrBP (1280884); high affinity cGMP-specific 3',5'-cyclic phosphodiesterase 9: 1273035; cGMP-specific 3',5'-cyclic phosphodiesterase, invertebrate: 1273943.
* GTP => P1,P4-Bis(5'-guanosyl) tetraphosphate. P1,P4-Bis(5'-guanosyl) tetraphosphate + H2O <=> GTP + GMP (R01232, EC 3.6.1.17). Catalysed by bis(5'-nucleosidyl)-tetraphosphatase: Apf.
* IDP <=> ITP. ATP + IDP <=> ADP + ITP (R00722, EC 2.7.4.6). Catalysed by nucleoside-diphosphate kinase: nmdyn-D7, awd, nmdyn-D6.
* ITP => IMP. ITP + H2O <=> IMP + Diphosphate (R00720, EC 3.6.1.66). Catalysed by XTP/dITP diphosphohydrolase: 1277607.
* IDP => IMP. IDP + H2O <=> IMP + Orthophosphate (R00961, EC 3.6.1.6). Catalysed by ectonucleoside triphosphate diphosphohydrolase 5/6: NTPase; soluble calcium-activated nucleotidase 1: 1281951.
* ADP-ribose => D-Ribose 5-phosphate. ADP-ribose + H2O <=> AMP + D-Ribose 5-phosphate (R01054, EC 3.6.1.13). Catalysed by ADP-ribose diphosphatase: 1276756.
* alpha-D-Ribose 1-phosphate <=> D-Ribose 5-phosphate (R01057, EC 5.4.2.2). Catalysed by phosphoglucomutase: Pgm1 (1276527).
* P1,P4-Bis(5'-xanthosyl) tetraphosphate => XTP. P1,P4-Bis(5'-xanthosyl) tetraphosphate + H2O <=> XTP + Xanthosine 5'-phosphate (R02805, EC 3.6.1.17). Catalysed by bis(5'-nucleosidyl)-tetraphosphatase: Apf.
* XTP => Xanthosine 5'-phosphate. XTP + H2O <=> Xanthosine 5'-phosphate + Diphosphate (R02720, EC 3.6.1.66). Catalysed by XTP/dITP diphosphohydrolase: 1277607.
* dIDP <=> dITP. ATP + dIDP <=> ADP + dITP (R03530, EC 2.7.4.6). Catalysed by nucleoside-diphosphate kinase: nmdyn-D7, awd, nmdyn-D6.
* dITP => 2'-Deoxyinosine 5'-phosphate. dITP + H2O <=> 2'-Deoxyinosine 5'-phosphate + Diphosphate (R03531, EC 3.6.1.66). Catalysed by XTP/dITP diphosphohydrolase: 1277607.
* Sulfate => Adenylyl sulfate. ATP + Sulfate <=> Diphosphate + Adenylyl sulfate (R00529, EC 2.7.7.4). Catalysed by 3'-phosphoadenosine 5'-phosphosulfate synthase: Papss (1281917).
* Adenylyl sulfate => 3'-Phosphoadenylyl sulfate. ATP + Adenylyl sulfate <=> ADP + 3'-Phosphoadenylyl sulfate (R00509, EC 2.7.1.25). Catalysed by 3'-phosphoadenosine 5'-phosphosulfate synthase: Papss.

Modules complete in this genome
* De novo purine biosynthesis, PRPP + glutamine => IMP (M00048)
* Adenine ribonucleotide biosynthesis, IMP => ADP,ATP (M00049)
* Guanine ribonucleotide biosynthesis, IMP => GDP,GTP (M00050)
* Deoxyribonucleotide biosynthesis, ADP/GDP/CDP/UDP => dATP/dGTP/dCTP/dUTP (M00053)
* PRPP biosynthesis, ribose-5P => PRPP (M00005)
* Purine degradation, xanthine => urea (M00546)
* Guanine ribonucleotide degradation, GMP => Urate (M00959)
* Adenine ribonucleotide degradation, AMP => Urate (M00958)
